Organism: Alistipes shahii WAL 8301. Proteins placed by automatic annotation (unreviewed entries).

Sub-pathway: L-valine from pyruvate
Step 1 of 4: acetolactate synthase (EC 2.2.1.6). Genes: AL1_08300 (D4IKC2), AL1_08310 (D4IKC3)
  2 pyruvate + H(+) = (2S)-2-acetolactate + CO2 [RHEA:25249]
Step 3 of 4: dihydroxy-acid dehydratase (EC 4.2.1.9). Genes: ilvD (AL1_08320, D4IKC4)
  (2R,3R)-2,3-dihydroxy-3-methylpentanoate = (S)-3-methyl-2-oxopentanoate + H2O [RHEA:27694]
  (2R)-2,3-dihydroxy-3-methylbutanoate = 3-methyl-2-oxobutanoate + H2O [RHEA:24809]

Pathway: L-valine biosynthesis (amino-acid biosynthesis) in Alistipes shahii WAL 8301.
